Pathway: Citrate cycle (TCA cycle) - Lysinibacillus pakistanensis
KEGG pathway lpak00020
Organism: Lysinibacillus pakistanensis (Prokaryotes > Bacteria > Bacilli > Lysinibacillus)
Projected from a reference pathway through KEGG orthologs, so not all of it need apply to this organism.
Class: Metabolism > Carbohydrate metabolism

The citrate cycle (TCA cycle, Krebs cycle) is an important aerobic pathway for the final steps of the oxidation of carbohydrates and fatty acids. The cycle starts with acetyl-CoA, the activated form of acetate, derived from glycolysis and pyruvate oxidation for carbohydrates and from beta oxidation of fatty acids. The two-carbon acetyl group in acetyl-CoA is transferred to the four-carbon compound of oxaloacetate to form the six-carbon compound of citrate. In a series of reactions two carbons in citrate are oxidized to CO2 and the reaction pathway supplies NADH for use in the oxidative phosphorylation and other metabolic processes. The pathway also supplies important precursor metabolites including 2-oxoglutarate. At the end of the cycle the remaining four-carbon part is transformed back to oxaloacetate. According to the genome sequence data, many organisms seem to lack genes for the full cycle, but contain genes for specific segments.

Citrate cycle (TCA cycle, Krebs cycle) (module M00009, complete in this genome):
1. Acetyl-CoA + Oxaloacetate <=> Citrate. Citrate + CoA <=> Acetyl-CoA + H2O + Oxaloacetate (R00351, EC 2.3.3.1, 2.3.3.5). Catalysed by citrate synthase: citZ (GDS87_17955).
2. Citrate <=> Isocitrate. Citrate <=> cis-Aconitate + H2O (R01325, EC 4.2.1.3). Catalysed by aconitate hydratase: acnA (GDS87_13055). Then: Isocitrate <=> cis-Aconitate + H2O (R01900, EC 4.2.1.3). Catalysed by aconitate hydratase: acnA. Alternatively: Citrate <=> Isocitrate (R01324, EC 4.2.1.3). Catalysed by aconitate hydratase: acnA.
3. Isocitrate => 2-Oxoglutarate. Isocitrate + NADP+ <=> Oxalosuccinate + NADPH + H+ (R01899, EC 1.1.1.42). Catalysed by isocitrate dehydrogenase: GDS87_17950. Then: Oxalosuccinate <=> 2-Oxoglutarate + CO2 (R00268, EC 1.1.1.42). Catalysed by isocitrate dehydrogenase: GDS87_17950. Alternatively: Isocitrate + NADP+ <=> 2-Oxoglutarate + CO2 + NADPH + H+ (R00267, EC 1.1.1.42). Catalysed by isocitrate dehydrogenase: GDS87_17950.
4. 2-Oxoglutarate + Enzyme N6-(lipoyl)lysine => [Dihydrolipoyllysine-residue succinyltransferase] S-succinyldihydrolipoyllysine. 2-Oxoglutarate + Thiamin diphosphate <=> 3-Carboxy-1-hydroxypropyl-ThPP + CO2 (R00621, EC 1.2.4.2). Catalysed by 2-oxoglutarate dehydrogenase E1 component: GDS87_12130. Then: 3-Carboxy-1-hydroxypropyl-ThPP + Enzyme N6-(lipoyl)lysine <=> [Dihydrolipoyllysine-residue succinyltransferase] S-succinyldihydrolipoyllysine + Thiamin diphosphate (R03316, EC 1.2.4.2). Catalysed by 2-oxoglutarate dehydrogenase E1 component: GDS87_12130. Alternatively: 2-Oxoglutarate + Enzyme N6-(lipoyl)lysine <=> [Dihydrolipoyllysine-residue succinyltransferase] S-succinyldihydrolipoyllysine + CO2 (R01700, EC 1.2.4.2). Catalysed by 2-oxoglutarate dehydrogenase E1 component: GDS87_12130.
5. [Dihydrolipoyllysine-residue succinyltransferase] S-succinyldihydrolipoyllysine <=> Succinyl-CoA + Enzyme N6-(dihydrolipoyl)lysine. Succinyl-CoA + Enzyme N6-(dihydrolipoyl)lysine <=> CoA + [Dihydrolipoyllysine-residue succinyltransferase] S-succinyldihydrolipoyllysine (R02570, EC 2.3.1.61). Catalysed by 2-oxoglutarate dehydrogenase E2 component (dihydrolipoamide succinyltransferase): odhB (GDS87_12135).
6. Enzyme N6-(dihydrolipoyl)lysine <=> Enzyme N6-(lipoyl)lysine. Enzyme N6-(dihydrolipoyl)lysine + NAD+ <=> Enzyme N6-(lipoyl)lysine + NADH + H+ (R07618, EC 1.8.1.4). Catalysed by dihydrolipoyl dehydrogenase: lpdA (GDS87_04000), lpdA (GDS87_04450), lpdA (GDS87_15095), lpdA (GDS87_23980).
  Alternative to steps 4-5: 2-Oxoglutarate <=> Succinyl-CoA. 2 Reduced ferredoxin + Succinyl-CoA + CO2 + 2 H+ <=> 2 Oxidized ferredoxin + 2-Oxoglutarate + CoA (R01197, EC 1.2.7.11, 1.2.7.3). Catalysed by 2-oxoglutarate/2-oxoacid ferredoxin oxidoreductase subunit alpha: GDS87_05745; 2-oxoglutarate/2-oxoacid ferredoxin oxidoreductase subunit beta: GDS87_05750.
7. Succinyl-CoA <=> Succinate. ATP + Succinate + CoA <=> ADP + Orthophosphate + Succinyl-CoA (R00405, EC 6.2.1.5). Catalysed by succinyl-CoA synthetase alpha subunit: sucD (GDS87_05275); succinyl-CoA synthetase beta subunit: sucC (GDS87_05270). Alternatively: Succinyl-CoA + Acetate <=> Acetyl-CoA + Succinate (R10343, EC 2.8.3.18). Catalysed by succinyl-CoA:acetate CoA-transferase: GDS87_02025, GDS87_08090, GDS87_21950.
8. Succinate <=> Fumarate. Quinone + Succinate <=> Hydroquinone + Fumarate (R02164, EC 1.3.5.1). Catalysed by succinate dehydrogenase flavoprotein subunit: sdhA (GDS87_17600); succinate dehydrogenase iron-sulfur subunit: sdhB (GDS87_17595); succinate dehydrogenase cytochrome b subunit: GDS87_17605.
9. Fumarate <=> (S)-Malate. (S)-Malate <=> Fumarate + H2O (R01082, EC 4.2.1.2). Catalysed by fumarate hydratase, class I: GDS87_20835; fumarate hydratase, class II: fumC (GDS87_10120).
10. (S)-Malate => Oxaloacetate. (S)-Malate + NAD+ <=> Oxaloacetate + NADH + H+ (R00342, EC 1.1.1.37). Catalysed by malate dehydrogenase: mdh (GDS87_08640), mdh (GDS87_09970), mdh (GDS87_17945). Alternatively: (S)-Malate + Quinone <=> Oxaloacetate + Hydroquinone (R00361, EC 1.1.5.4). Catalysed by malate dehydrogenase (quinone): GDS87_24050.

Pyruvate oxidation, pyruvate => acetyl-CoA (module M00307, complete in this genome):
1. Pyruvate + Thiamin diphosphate => 2-(alpha-Hydroxyethyl)thiamine diphosphate. Pyruvate + Thiamin diphosphate <=> 2-(alpha-Hydroxyethyl)thiamine diphosphate + CO2 (R00014, EC 1.2.4.1). Catalysed by pyruvate dehydrogenase E1 component subunit alpha: pdhA (GDS87_04435); pyruvate dehydrogenase E1 component subunit beta: GDS87_04440.
2. 2-(alpha-Hydroxyethyl)thiamine diphosphate + Enzyme N6-(lipoyl)lysine <=> [Dihydrolipoyllysine-residue acetyltransferase] S-acetyldihydrolipoyllysine + Thiamin diphosphate (R03270, EC 1.2.4.1). Catalysed by pyruvate dehydrogenase E1 component subunit alpha: pdhA; pyruvate dehydrogenase E1 component subunit beta: GDS87_04440.
3. [Dihydrolipoyllysine-residue acetyltransferase] S-acetyldihydrolipoyllysine <=> Acetyl-CoA + Enzyme N6-(dihydrolipoyl)lysine. Acetyl-CoA + Enzyme N6-(dihydrolipoyl)lysine <=> CoA + [Dihydrolipoyllysine-residue acetyltransferase] S-acetyldihydrolipoyllysine (R02569, EC 2.3.1.12). Catalysed by pyruvate dehydrogenase E2 component (dihydrolipoyllysine-residue acetyltransferase): GDS87_04445, GDS87_23985.
  Alternative to steps 1-3: Pyruvate => Acetyl-CoA. Pyruvate + CoA + NAD+ <=> Acetyl-CoA + CO2 + NADH + H+ (R00209, EC 1.2.1.104). Catalysed by pyruvate dehydrogenase E1 component subunit alpha: pdhA; pyruvate dehydrogenase E1 component subunit beta: GDS87_04440; dihydrolipoyl dehydrogenase: lpdA; pyruvate dehydrogenase E2 component (dihydrolipoyllysine-residue acetyltransferase): GDS87_04445, GDS87_23985. Alternatively: 2 Reduced ferredoxin + Acetyl-CoA + CO2 + 2 H+ <=> 2 Oxidized ferredoxin + Pyruvate + CoA (R01196, EC 1.2.7.11). Catalysed by 2-oxoglutarate/2-oxoacid ferredoxin oxidoreductase subunit alpha: GDS87_05745; 2-oxoglutarate/2-oxoacid ferredoxin oxidoreductase subunit beta: GDS87_05750.
4. Enzyme N6-(dihydrolipoyl)lysine <=> Enzyme N6-(lipoyl)lysine. Reaction R07618 (lpdA), as in step 6 of module M00009.

Further reactions:
  Oxaloacetate => Phosphoenolpyruvate. ATP + Oxaloacetate <=> ADP + Phosphoenolpyruvate + CO2 (R00341, EC 4.1.1.49). Catalysed by phosphoenolpyruvate carboxykinase (ATP): pckA (GDS87_18475).
  Pyruvate => Oxaloacetate. ATP + Pyruvate + HCO3- <=> ADP + Orthophosphate + Oxaloacetate (R00344, EC 6.4.1.1). Catalysed by pyruvate carboxylase: pyc (GDS87_04555).

Compounds on the reference map, across all species:
Pyruvate; Acetyl-CoA; 2-Oxoglutarate; Oxaloacetate; Succinate; Thiamin diphosphate; Phosphoenolpyruvate; Succinyl-CoA; Fumarate; (S)-Malate; Citrate; Isocitrate; cis-Aconitate; 2-(alpha-Hydroxyethyl)thiamine diphosphate; Oxalosuccinate; 3-Carboxy-1-hydroxypropyl-ThPP; Enzyme N6-(lipoyl)lysine; Enzyme N6-(dihydrolipoyl)lysine; [Dihydrolipoyllysine-residue succinyltransferase] S-succinyldihydrolipoyllysine; [Dihydrolipoyllysine-residue acetyltransferase] S-acetyldihydrolipoyllysine

Modules complete in this genome:
  Citrate cycle, first carbon oxidation, oxaloacetate => 2-oxoglutarate (M00010)
  Citrate cycle, second carbon oxidation, 2-oxoglutarate => oxaloacetate (M00011)
  Gluconeogenesis, oxaloacetate => fructose-6P (M00003)
  Citrate cycle (TCA cycle, Krebs cycle) (M00009)
  Pyruvate oxidation, pyruvate => acetyl-CoA (M00307)

Related pathways:
  Glycolysis / Gluconeogenesis; Fatty acid biosynthesis; Fatty acid elongation; Fatty acid degradation; Oxidative phosphorylation; Arginine biosynthesis; Alanine, aspartate and glutamate metabolism; Valine, leucine and isoleucine degradation; Tyrosine metabolism; D-Amino acid metabolism; Glyoxylate and dicarboxylate metabolism
